L-arabinose degradation via L-ribulose in Lacrimispora celerecrescens

Class: Carbohydrate degradation. Proteins placed by automatic annotation (unreviewed entries).

Sub-pathway: D-xylulose 5-phosphate from L-arabinose (bacterial route)
Step 1 of 3: L-arabinose isomerase (EC 5.3.1.4). Genes: araA (IO98_03210, A0A084JR53)
  beta-L-arabinopyranose = L-ribulose [RHEA:14821]
